MapMan bin: Photosynthesis > photophosphorylation > photosystem I > PS-I complex > apoprotein component PsaA
Species: Oryza sativa Kitaake
Database: MapMan bin assignment (PLAZA 5.0)
Identifier: 1.1.4.2.1
Parent bin: Photosynthesis > photophosphorylation > photosystem I > PS-I complex

Genes assigned to this bin (3):
- OsKitaake01g356100
- OsKitaake05g005900
- OsKitaake10g068035
